Gut microbiome atlas model msp_0029: Vitamin B6 metabolism
Organism: [Eubacterium] eligens (metagenomic species pangenome msp_0029)
7 reactions.
The model file names no subsystems; reactions are grouped by the subsystem or pathway that their identifiers have in BiGG, VMH, KEGG or MetaCyc, so a group may be only a fragment of its pathway.

- ATP + Pyridoxal → ADP + Pyridoxal phosphate in the cytosol. ATP:pyridoxal 5'-phosphotransferase (EC 2.7.1.35), no gene assigned.
- NADPH + H+ + Pyridoxal → NADP + Pyridoxol in the cytosol. Pyridoxine:NADP+ 4-oxidoreductase (EC 1.1.1.65), no gene assigned.
- ATP + Pyridoxol → ADP + Pyridoxine phosphate in the cytosol. ATP:pyridoxal 5'-phosphotransferase (EC 2.7.1.35), no gene assigned.
- ATP + PM → ADP + Pyridoxamine phosphate in the cytosol. ATP:pyridoxal 5'-phosphotransferase (EC 2.7.1.35), no gene assigned.
- NAD + 4-Phosphoerythronate ⇌ NADH + H+ + 2-Oxo-3-hydroxy-4-phosphobutanoate in the cytosol. 4-phospho-D-erythronate:NAD+ 2-oxidoreductase (EC 1.1.1.290), no gene assigned.
- 2-Oxoglutarate + 4-(Phosphonooxy)-threonine ⇌ L-Glutamate + 2-Oxo-3-hydroxy-4-phosphobutanoate in the cytosol. O-Phospho-4-hydroxy-L-threonine:2-oxoglutarate aminotransferase (EC 2.6.1.52), no gene assigned.
- H2O + 4-(Phosphonooxy)-threonine → Phosphate + H+ + 4-Hydroxy-L-threonine in the cytosol. O-Phospho-4-hydroxy-L-threonine phospho-lyase (adding water) (EC 4.2.3.1), no gene assigned.